Organism: Ostreococcus lucimarinus
Source: MapMan bin assignment (Mercator4 X4, Ensembl Plants 39)

H-type thioredoxin (1):
OSTLU_26095

MapMan bin: Redox homeostasis > cytosol/mitochondrion/nucleus redox homeostasis
Identifier: 10.6
Parent bin: Redox homeostasis
Child terms with annotated genes: Redox homeostasis > cytosol/mitochondrion/nucleus redox homeostasis > H-type thioredoxin (1)
